One subsystem of AGORA2 Propionibacterium acidipropionici ATCC 4875, a genome-scale metabolic model of Propionibacterium acidipropionici ATCC 4875, version 2.01: 11 reactions and 10 genes.
Reactions are grouped by the subsystem they have in other AGORA2 strains.

reaction | equation | compartment | EC | gene rule | PMID
adenylsuccinate lyase | N6-(1,2-Dicarboxyethyl)-AMP <-> AMP + Fumarate | cytoplasm | 4.3.2.2 | 1171373.8.peg.2683 | -
adenylosuccinate lyase | (S)-2-[5-Amino-1-(5-phospho-D-ribosyl)imidazole-4-carboxamido]succinate <-> 5-Amino-1-(5-Phospho-D-ribosyl)imidazole-4-carboxamide + Fumarate | cytoplasm | 4.3.2.2 | 1171373.8.peg.2683 | -
Phosphoribosylaminoimidazolecarboxamide Formyltransferase | 10-Formyltetrahydrofolate + 5-Amino-1-(5-Phospho-D-ribosyl)imidazole-4-carboxamide <-> 5-Formamido-1-(5-phospho-D-ribosyl)imidazole-4-carboxamide + 5,6,7,8-Tetrahydrofolate | cytoplasm | 2.1.2.3 | 1171373.8.2426_12.peg | -
IMP Cyclohydrolase | H2O + IMP <-> 5-Formamido-1-(5-phospho-D-ribosyl)imidazole-4-carboxamide | cytoplasm | 2.1.2.3, 3.5.4.10 | 1171373.8.2426_12.peg | -
Glutamine Phosphoribosyldiphosphate Amidotransferase | L-glutamine + H2O + 5-Phospho-alpha-D-ribose 1-diphosphate -> L-glutamate + Diphosphate + 5-Phospho-beta-D-ribosylamine | cytoplasm | 2.4.2.14 | 1171373.8.2664.peg | -
phosphoribosylglycinamide synthetase | ATP + Glycine + 5-Phospho-beta-D-ribosylamine -> ADP + N1-(5-Phospho-D-ribosyl)glycinamide + H+ + phosphate | cytoplasm | 6.3.4.13 | 1171373.8.2684.peg | -
phosphoribosylglycinamide formyltransferase, irreversible | 10-Formyltetrahydrofolate + N1-(5-Phospho-D-ribosyl)glycinamide -> N2-Formyl-N1-(5-phospho-D-ribosyl)glycinamide + H+ + 5,6,7,8-Tetrahydrofolate | cytoplasm | 2.1.2.2 | 1171373.8.2427_3.peg | -
Phosphoribosylformylglycinamidine Synthase | ATP + N2-Formyl-N1-(5-phospho-D-ribosyl)glycinamide + L-glutamine + H2O -> ADP + 2-(Formamido)-N1-(5-phospho-D-ribosyl)acetamidine + L-glutamate + H+ + phosphate | cytoplasm | 6.3.5.3 | 1171373.8.2671_5.peg or 1171373.8.2678_6.peg or 1171373.8.2679_10_7.peg | -
phosphoribosylaminoimidazole synthase | ATP + 2-(Formamido)-N1-(5-phospho-D-ribosyl)acetamidine -> ADP + 5-amino-1-(5-phospho-D-ribosyl)imidazole + 2 H+ + phosphate | cytoplasm | 6.3.3.1 | 1171373.8.2663_8.peg | -
Phosphoribosylaminoimidazole carboxylase | 5-amino-1-(5-phospho-D-ribosyl)imidazole + ATP + Bicarbonate -> 5-amino-1-(5-phospho-D-ribosyl)imidazole-4-carboxylate + ADP + H+ + phosphate | cytoplasm | 4.1.1.21 | 1171373.8.2380_15.peg | -
phosphoribosylaminoimidazolesuccinocarboxamide synthase | 5-amino-1-(5-phospho-D-ribosyl)imidazole-4-carboxylate + L-aspartate + ATP -> (S)-2-[5-Amino-1-(5-phospho-D-ribosyl)imidazole-4-carboxamido]succinate + ADP + H+ + phosphate | cytoplasm | 6.3.2.6 | 1171373.8.2679_10_7.peg | -

Subsystem: Purine synthesis